A KEGG organism pathway
Organism: Cellulomonas flavigena (Prokaryotes > Bacteria > Actinomycetota > Cellulomonas)
Genes are placed on KEGG's reference pathway by orthology. The organism may not use every step.

[Reaction sequence 1]
1. Acetyl-CoA + Oxaloacetate <=> Citrate. Citrate + CoA <=> Acetyl-CoA + H2O + Oxaloacetate (R00351, EC 2.3.3.1). Catalysed by citrate synthase: Cfla_0995.
2. Citrate <=> cis-Aconitate. Citrate <=> cis-Aconitate + H2O (R01325, EC 4.2.1.3). Catalysed by aconitate hydratase: Cfla_1712.
3. cis-Aconitate <=> Isocitrate. Isocitrate <=> cis-Aconitate + H2O (R01900, EC 4.2.1.3). Catalysed by aconitate hydratase: Cfla_1712.
4. Isocitrate => Glyoxylate. Isocitrate <=> Succinate + Glyoxylate (R00479, EC 4.1.3.1). Catalysed by isocitrate/methylisocitrate lyase: Cfla_0073.
5. Acetyl-CoA + Glyoxylate <=> (S)-Malate. (S)-Malate + CoA <=> Acetyl-CoA + H2O + Glyoxylate (R00472, EC 2.3.3.9). Catalysed by malate synthase: Cfla_0074.
6. (S)-Malate <=> Oxaloacetate. (S)-Malate + NAD+ <=> Oxaloacetate + NADH + H+ (R00342, EC 1.1.1.37). Catalysed by malate dehydrogenase: Cfla_2522.

[Further reactions]
  Acetyl-CoA => Acetoacetyl-CoA. 2 Acetyl-CoA <=> CoA + Acetoacetyl-CoA (R00238, EC 2.3.1.9). Catalysed by acetyl-CoA C-acetyltransferase: Cfla_2937, Cfla_0291.
  Propanoyl-CoA => (S)-Methylmalonyl-CoA. ATP + Propanoyl-CoA + HCO3- <=> ADP + Orthophosphate + (S)-Methylmalonyl-CoA (R01859, EC 6.4.1.3). Catalysed by acetyl-CoA/propionyl-CoA/long-chain acyl-CoA carboxylase, biotin carboxylase, biotin carboxyl carrier protein: Cfla_1034; propionyl-CoA/long-chain acyl-CoA carboxylase carboxyl transferase subunit: Cfla_1041.
  2-Phosphoglycolate => Glycolate. 2-Phosphoglycolate + H2O <=> Glycolate + Orthophosphate (R01334, EC 3.1.3.18). Catalysed by phosphoglycolate phosphatase: Cfla_1452, Cfla_1453.
  Hydrogen peroxide => Oxygen. 2 Hydrogen peroxide <=> Oxygen + 2 H2O (R00009, EC 1.11.1.6). Catalysed by catalase: Cfla_1622, Cfla_2924.
  Glycine => L-Serine. 5,10-Methylenetetrahydrofolate + Glycine + H2O <=> Tetrahydrofolate + L-Serine (R00945, EC 2.1.2.1). Catalysed by glycine hydroxymethyltransferase: Cfla_2501.
  Glycine => Ammonia. Glycine + Tetrahydrofolate + NAD+ <=> 5,10-Methylenetetrahydrofolate + Ammonia + CO2 + NADH + H+ (R01221, EC 1.4.1.27). Catalysed by glycine cleavage system P protein (glycine dehydrogenase): Cfla_0093; dihydrolipoyl dehydrogenase: Cfla_2100; glycine cleavage system T protein (aminomethyltransferase): Cfla_0094; glycine cleavage system H protein: Cfla_0095.
  2-Oxoglutarate + Glyoxylate => 2-Hydroxy-3-oxoadipate. 2-Hydroxy-3-oxoadipate + CO2 <=> 2-Oxoglutarate + Glyoxylate (R00474, EC 2.2.1.5). Catalysed by multifunctional 2-oxoglutarate metabolism enzyme: Cfla_1219.
  L-Glutamate => L-Glutamine. ATP + L-Glutamate + Ammonia <=> ADP + Orthophosphate + L-Glutamine (R00253, EC 6.3.1.2). Catalysed by glutamine synthetase: Cfla_2112, Cfla_2119.
  D-Glycerate => 2-Phospho-D-glycerate. D-Glycerate + ATP <=> 2-Phospho-D-glycerate + ADP (R08572, EC 2.7.1.165). Catalysed by glycerate 2-kinase: Cfla_2085.
  Acetate => Acetyl-CoA. ATP + Acetate + CoA <=> AMP + Diphosphate + Acetyl-CoA (R00235, EC 6.2.1.1). Catalysed by acetyl-CoA synthetase: Cfla_1381, Cfla_2810.
  4-Hydroxy-2-oxoglutarate <=> Pyruvate + Glyoxylate (R00470, EC 4.1.3.42). Catalysed by 2-dehydro-3-deoxyphosphogluconate aldolase / (4S)-4-hydroxy-2-oxoglutarate aldolase: Cfla_3011.
  N-Formylderivatives => Formate. 10-Formyltetrahydrofolate + H2O <=> Formate + Tetrahydrofolate (R00944, EC 3.5.1.10). Catalysed by formyltetrahydrofolate deformylase: Cfla_2508.

[Compounds on the reference map, across all species]
Oxygen; CO2; Ammonia; Pyruvate; Acetyl-CoA; L-Glutamate; 2-Oxoglutarate; Hydrogen peroxide; Acetate; Oxaloacetate; Glycine; Succinate; Glyoxylate; Formate; L-Glutamine; L-Serine; Succinyl-CoA; Propanoyl-CoA; Glycerone phosphate; Butanoyl-CoA; (S)-Malate; Citrate; Glycolate; Hydroxypyruvate; 3-Phospho-D-glycerate; Oxalate; D-Glycerate; Glycolaldehyde; Isocitrate; Oxalyl-CoA; Acetoacetyl-CoA; cis-Aconitate; meso-Tartaric acid; 2-Phospho-D-glycerate; (S)-Methylmalonyl-CoA; Formyl-CoA; Crotonoyl-CoA; Pentanoyl-CoA; (R,R)-Tartaric acid; Dihydroxyfumarate; 2-Phosphoglycolate; 4-Hydroxy-2-oxoglutarate; 2-Hydroxy-3-oxopropanoate; D-Ribulose 1,5-bisphosphate; (R)-Methylmalonyl-CoA; Ethylene glycol; Mesaconate; 3-Ethylmalate; 3-Oxalomalate; 3-Propylmalate; Formyl phosphate; 2-Hydroxy-3-oxoadipate; 2-Hydroxy-3-oxosuccinate; trans-2,3-Epoxysuccinate; (R)-3-Hydroxybutanoyl-CoA; L-threo-3-Methylaspartate; L-Malyl-CoA; L-erythro-3-Methylmalyl-CoA; 2-Methylfumaryl-CoA; N-Formylderivatives; (2S)-Ethylmalonyl-CoA; (2S)-Methylsuccinyl-CoA; (2R)-Ethylmalonyl-CoA; D-Ribulose 1-phosphate

The pathway described above: Glyoxylate and dicarboxylate metabolism - Cellulomonas flavigena
KEGG pathway cfl00630
Class: Metabolism > Carbohydrate metabolism

[Modules complete in this genome]
  Glyoxylate cycle (M00012)
  Glycine cleavage system (M00621)

[Related pathways]
  Glycolysis / Gluconeogenesis; Citrate cycle (TCA cycle); Pentose phosphate pathway; Ascorbate and aldarate metabolism; Fatty acid degradation; Purine metabolism; Alanine, aspartate and glutamate metabolism; Glycine, serine and threonine metabolism; Pyruvate metabolism; Carbon fixation by Calvin cycle; Vitamin B6 metabolism; Nitrogen metabolism
